Vesicle trafficking > post-Golgi trafficking > target membrane fusion > membrane fusion complexes > Qa-type SNARE components > SYP3-group component
Capsicum annuum, MapMan bin assignment (PLAZA 5.0)

Identifier: 22.3.5.1.1.3
Parent bin: Vesicle trafficking > post-Golgi trafficking > target membrane fusion > membrane fusion complexes > Qa-type SNARE components

Genes assigned to this bin (2):
- CAN.G21.21
- CAN.G248.27
